Cell cycle > mitosis and meiosis > meiotic recombination > meiotic crossover > class I interference-sensitive crossover pathway > MSH4-MSH5 Holliday junction stabilizing heterodimer > MSH4 component
Arabidopsis thaliana, MapMan bin assignment (Mercator4 X4, Ensembl Plants 39)

Identifier: 13.3.6.5.1.2.1
Parent bin: Cell cycle > mitosis and meiosis > meiotic recombination > meiotic crossover > class I interference-sensitive crossover pathway > MSH4-MSH5 Holliday junction stabilizing heterodimer

Genes assigned to this bin (1):
- MSH4 (MUTS-like protein 4)
